Phosphatidylethanolamine biosynthesis in Streptomyces roseus

Class: Phospholipid metabolism. Proteins placed by automatic annotation (unreviewed entries).

Sub-pathway: phosphatidylethanolamine from CDP-diacylglycerol
Step 2 of 2: phosphatidylserine decarboxylase (EC 4.1.1.65). Genes: psd (ACS04_12335, A0A0J6XN84)
  a 1,2-diacyl-sn-glycero-3-phospho-L-serine + H(+) = a 1,2-diacyl-sn-glycero-3-phosphoethanolamine + CO2 [RHEA:20828]
